Butanoate metabolism - Neisseria weaveri
KEGG pathway nwe00650
Organism: Neisseria weaveri (Prokaryotes > Bacteria > Betaproteobacteria > Neisseria)
Projected from a reference pathway through KEGG orthologs, so not all of it need apply to this organism.
Class: Metabolism > Carbohydrate metabolism

Reactions
Acetyl-CoA <=> Acetoacetyl-CoA. 2 Acetyl-CoA <=> CoA + Acetoacetyl-CoA (R00238, EC 2.3.1.9). Catalysed by acetyl-CoA C-acetyltransferase: thlA (SAMEA3174300_0902).
Succinate semialdehyde => Succinate. Succinate semialdehyde + NAD+ + H2O <=> Succinate + NADH + H+ (R00713, EC 1.2.1.16, 1.2.1.24). Catalysed by succinate-semialdehyde dehydrogenase / glutarate-semialdehyde dehydrogenase: gabD (SAMEA3174300_1400); succinate-semialdehyde dehydrogenase: sad (SAMEA3174300_0872).
Succinate semialdehyde => Succinate. Succinate semialdehyde + NADP+ + H2O <=> Succinate + NADPH + H+ (R00714, EC 1.2.1.16, 1.2.1.79). Catalysed by succinate-semialdehyde dehydrogenase / glutarate-semialdehyde dehydrogenase: gabD; succinate-semialdehyde dehydrogenase: sad.
Acetoacetate <=> Acetoacetyl-CoA. Succinyl-CoA + Acetoacetate <=> Succinate + Acetoacetyl-CoA (R00410, EC 2.8.3.5). Catalysed by 3-oxoacid CoA-transferase subunit A: scoA (SAMEA3174300_0904); 3-oxoacid CoA-transferase subunit B: scoB (SAMEA3174300_0903).
Propan-2-ol <=> Acetone. Propan-2-ol + NAD+ <=> Acetone + NADH + H+ (R10703, EC 1.1.1.-). Catalysed by alcohol dehydrogenase: gutB (SAMEA3174300_0223).
Succinate <=> Fumarate. Quinone + Succinate <=> Hydroquinone + Fumarate (R02164, EC 1.3.5.1). Catalysed by succinate dehydrogenase flavoprotein subunit: sdhA (SAMEA3174300_0884); succinate dehydrogenase iron-sulfur subunit: sdhB (SAMEA3174300_0883); succinate dehydrogenase cytochrome b subunit: sdhC (SAMEA3174300_0886); succinate dehydrogenase membrane anchor subunit: sdhD (SAMEA3174300_0885).
Pyruvate => (S)-2-Acetolactate. (S)-2-Acetolactate + CO2 <=> 2 Pyruvate (R00226, EC 2.2.1.6). Catalysed by acetolactate synthase I/II/III large subunit: ilvI (SAMEA3174300_1084); acetolactate synthase I/III small subunit: ilvH (SAMEA3174300_1083).
Succinyl-CoA <=> Succinate. Succinyl-CoA + Acetate <=> Acetyl-CoA + Succinate (R10343, EC 2.8.3.18). Catalysed by succinyl-CoA:acetate CoA-transferase: scpC (SAMEA3174300_0876).
